# D-Amino acid metabolism - Pseudomonas savastanoi pv. phaseolicola 1448A
KEGG pathway psp00470
Organism: Pseudomonas savastanoi pv. phaseolicola 1448A (Prokaryotes > Bacteria > other Gammaproteobacteria > Pseudomonas)
Derived from the reference map by orthology, which does not show that the pathway is active here.
Class: Metabolism > Metabolism of other amino acids

## Reactions
* 2,5-Dioxopentanoate => 2-Oxoglutarate. 2,5-Dioxopentanoate + NADP+ + H2O <=> 2-Oxoglutarate + NADPH + H+ (R00264, EC 1.2.1.26). Catalysed by 2,5-dioxopentanoate dehydrogenase: PSPPH_3070.
* L-Alanine <=> D-Alanine (R00401, EC 5.1.1.1). Catalysed by alanine racemase: alr (PSPPH_0225).
* D-Alanine => D-Alanyl-D-alanine. ATP + 2 D-Alanine <=> ADP + Orthophosphate + D-Alanyl-D-alanine (R01150, EC 6.3.2.4). Catalysed by D-alanine-D-alanine ligase: ddlA (PSPPH_3913), ddlB (PSPPH_4106).
* D-Glutamine => D-Glutamate. D-Glutamine + H2O <=> D-Glutamate + Ammonia (R01579, EC 3.5.1.2). Catalysed by glutaminase: PSPPH_2883.
* D-Glutamate => UDP-N-acetylmuramoyl-L-alanyl-D-glutamate. ATP + UDP-N-acetylmuramoyl-L-alanine + D-Glutamate <=> ADP + Orthophosphate + UDP-N-acetylmuramoyl-L-alanyl-D-glutamate (R02783, EC 6.3.2.9). Catalysed by UDP-N-acetylmuramoylalanine--D-glutamate ligase: murD (PSPPH_4110).
* L-Glutamate <=> D-Glutamate (R00260, EC 5.1.1.3). Catalysed by glutamate racemase: murI (PSPPH_1000).
* D-Phenylalanine => Phenylpyruvate. D-Phenylalanine + H2O + Quinone <=> Phenylpyruvate + Ammonia + Hydroquinone (R01374, EC 1.4.5.1). Catalysed by D-amino-acid dehydrogenase: dadA (PSPPH_0223).
* D-Cysteine => Pyruvate. D-Cysteine + H2O <=> Hydrogen sulfide + Ammonia + Pyruvate (R01874, EC 4.4.1.15). Catalysed by D-cysteine desulfhydrase: dcyD (PSPPH_0343).
* LL-2,6-Diaminoheptanedioate <=> meso-2,6-Diaminoheptanedioate (R02735, EC 5.1.1.7). Catalysed by diaminopimelate epimerase: dapF (PSPPH_5007).
* meso-2,6-Diaminoheptanedioate => L-Lysine. meso-2,6-Diaminoheptanedioate <=> L-Lysine + CO2 (R00451, EC 4.1.1.20). Catalysed by diaminopimelate decarboxylase: lysA (PSPPH_5008).
